Pyrimidine metabolism in Salisediminibacterium haloalkalitolerans 10nlg
Subsystem of EMBL GEMs Salisediminibacterium haloalkalitolerans 10nlg, a genome-scale metabolic model of Salisediminibacterium haloalkalitolerans 10nlg. It holds 4 reactions and 3 genes.
The model file names no subsystems; reactions are grouped by the subsystem or pathway that their identifiers have in BiGG, VMH, KEGG or MetaCyc, so a group may be only a fragment of its pathway.

- DCMP + H+ + H2O ⇌ DUMP + Ammonium in the cytosol. DCMP deaminase (EC 3.5.4.12), encoded by WP_093072340.1.
- Cytosine + Alpha-D-Ribose 1-phosphate → Cytidine + Phosphate in the cytosol. Pyrimidine-nucleoside phosphorylase (cytosine) (EC 2.4.2.2), encoded by WP_093071593.1.
- Cytidine + ITP → CMP + H+ + IDP in the cytosol. ITP:cytidine 5'-phosphotransferase (EC 2.7.1.48), encoded by WP_093073589.1.
- ITP + Uridine → H+ + IDP + UMP in the cytosol. Uridine kinase (ITP:Uridine) (EC 2.7.1.48), encoded by WP_093073589.1.

Genes: WP_093072340.1, WP_093073589.1, WP_093071593.1